One subsystem of EMBL GEMs Porphyrobacter sanguineus DSM 11032, a genome-scale metabolic model of Porphyrobacter sanguineus DSM 11032: 5 reactions and 4 genes.
The model file names no subsystems; reactions are grouped by the subsystem or pathway that their identifiers have in BiGG, VMH, KEGG or MetaCyc, so a group may be only a fragment of its pathway.

1. Acetyl CoA C acyltransferase  decanoyl CoA, EC 2.3.1.16
   Acetyl-CoA + Decanoyl CoA <-> 3-Oxododecanoyl-CoA + CoA  (cytosol)
   Genes: WP_072674481.1

2. Acetyl CoA C acyltransferase  dodecanoyl CoA
   Acetyl-CoA + Dodecanoyl CoA n C120CoA <-> 3-Oxotetradecanoyl-CoA + CoA  (cytosol)
   Genes: WP_072674481.1

3. Acyl CoA dehydrogenase  2 methylbutnoyl CoA, EC 1.3.99.2
   O2 + 2 2-Methylbutanoyl-CoA -> 2 H2O + 2 Trans-2-Methylbut-2-enoyl-CoA  (cytosol)
   Genes: WP_072674652.1

4. Acyl CoA dehydrogenase  decanoyl CoA, EC 1.1.1, 1.3.99.3
   NAD+ + Decanoyl CoA <-> Trans-Dec-2-enoyl-CoA + H+ + NADH  (cytosol)
   Genes: WP_072673264.1 or WP_072674078.1

5. Acyl CoA dehydrogenase  dodecanoyl CoA
   NAD+ + Dodecanoyl CoA n C120CoA <-> H+ + NADH + Trans Dodec 2 enoyl CoA  (cytosol)
   Genes: WP_072673264.1 or WP_072674078.1

Genes: WP_072674481.1, WP_072674652.1, WP_072673264.1, WP_072674078.1

Subsystem: Lipids